Lyases: phosphorus-oxygen lyases (EC 4.6) in the metabolic network bigg_iAF692 of Methanosarcina barkeri MS

- CDPGS (CDPGS): ATP + (2R)-2,3-bisphosphoglycerate => Cyclic 2,3-bisphospho-D-glycerate + ADP + phosphate [cytoplasm]. EC 4.6.1.-
- Adenylate cyclase (ADNCYC): ATP => diphosphate + 3',5'-cyclic AMP [cytoplasm]. Genes: Mbar_A0548. EC 4.6.1.1
